Protein biosynthesis > organelle machinery > plastidial ribosome > small ribosomal subunit proteome > component psRPS2
Zostera marina, MapMan bin assignment (PLAZA 5.0)

Identifier: 17.7.2.2.2
Parent bin: Protein biosynthesis > organelle machinery > plastidial ribosome > small ribosomal subunit proteome

Genes assigned to this bin (1):
- Zosma70g00230
